One subsystem of EMBL GEMs Pedosphaera parvula Ellin514, a genome-scale metabolic model of Pedosphaera parvula Ellin514: 4 reactions and 4 genes.
The model file names no subsystems; reactions are grouped by the subsystem or pathway that their identifiers have in BiGG, VMH, KEGG or MetaCyc, so a group may be only a fragment of its pathway.

- ATP + L-Glutamate + Ammonium → ADP + L-Glutamine + H+ + Phosphate in the cytosol. Glutamine synthetase (EC 6.3.1.2), encoded by WP_007413600.1 or WP_007415931.1.
- L-Glutamine + H2O → L-Glutamate + Ammonium in the cytosol. Glutaminase (EC 6.3.5.5), encoded by WP_007418679.1.
- L-Glutamate + H2O + NAD+ → 2-Oxoglutarate + H+ + NADH + Ammonium in the cytosol. Glutamate dehydrogenase  NAD (EC 1.4.1.4), encoded by WP_040549582.1.
- L-Glutamate + H2O + NADP+ ⇌ 2-Oxoglutarate + H+ + NADPH + Ammonium in the cytosol. Glutamate dehydrogenase (NADP) (EC 1.4.1.4), encoded by WP_040549582.1.

Genes: WP_007413600.1, WP_007415931.1, WP_040549582.1, WP_007418679.1

Subsystem: Glutamate metabolism